Cytoskeleton > microfilament network > actin polymerisation
Galdieria sulphuraria, MapMan bin assignment (Mercator4 X4, Ensembl Plants 39)

Identifier: 20.2.2
Parent bin: Cytoskeleton > microfilament network
Child terms with annotated genes: Cytoskeleton > microfilament network > actin polymerisation > Arp2/3 actin polymerization initiation complex (2); Cytoskeleton > microfilament network > actin polymerisation > profilin actin nucleation protein (2); Cytoskeleton > microfilament network > actin polymerisation > formin actin filament elongation factor activities (1); Cytoskeleton > microfilament network > actin polymerisation > cofilin-like actin depolymerizing factor (1)

Cytoskeleton > microfilament network > actin polymerisation > Arp2/3 actin polymerization initiation complex (2):
- Gasu_17630 (actin)
- Gasu_35290 (actin)

Cytoskeleton > microfilament network > actin polymerisation > profilin actin nucleation protein (2):
- Gasu_04300 (actin-binding protein, profilin)
- Gasu_22100 (profilin)

Cytoskeleton > microfilament network > actin polymerisation > formin actin filament elongation factor activities (1):
Gasu_10730

Cytoskeleton > microfilament network > actin polymerisation > cofilin-like actin depolymerizing factor (1):
Gasu_59680
